Pyridoxine 5'-phosphate biosynthesis in Silicimonas algicola

Class: Cofactor biosynthesis. Proteins placed by automatic annotation (unreviewed entries).

Sub-pathway: pyridoxine 5'-phosphate from D-erythrose 4-phosphate
Step 4 of 5: 4-hydroxythreonine-4-phosphate dehydrogenase (EC 1.1.1.262). Genes: pdxA (C8D95_102542, A0A316GBA3)
  4-(phosphooxy)-L-threonine + NAD(+) = 3-amino-2-oxopropyl phosphate + CO2 + NADH [RHEA:32275]
Step 5 of 5: pyridoxine 5'-phosphate synthase (EC 2.6.99.2). Genes: pdxJ (C8D95_101264, A0A316GGD0)
  3-amino-2-oxopropyl phosphate + 1-deoxy-D-xylulose 5-phosphate = pyridoxine 5'-phosphate + phosphate + 2 H2O + H(+) [RHEA:15265]
